Organism: Frankia alni ACN14a. Proteins placed by automatic annotation (unreviewed entries).

Sub-pathway: 2-oxobutanoate from pyruvate
Step 1 of 3: (R)-citramalate synthase (EC 2.3.3.21). Genes: leuA2 (FRAAL5838, Q0RDJ9)
  pyruvate + acetyl-CoA + H2O = (3R)-citramalate + CoA + H(+) [RHEA:19045]

Sub-pathway: L-isoleucine from 2-oxobutanoate
Step 1 of 4: acetolactate synthase (EC 2.2.1.6). Genes: ilvI (FRAAL5851, Q0RDI6), ilvH (FRAAL5850, Q0RDI7)
  2 pyruvate + H(+) = (2S)-2-acetolactate + CO2 [RHEA:25249]
Step 3 of 4: dihydroxy-acid dehydratase (EC 4.2.1.9). Genes: ilvD (FRAAL6844, Q0RAS3)
  (2R)-2,3-dihydroxy-3-methylbutanoate = 3-methyl-2-oxobutanoate + H2O [RHEA:24809]
  (2R,3R)-2,3-dihydroxy-3-methylpentanoate = (S)-3-methyl-2-oxopentanoate + H2O [RHEA:27694]
Step 4 of 4: branched-chain-amino-acid transaminase (EC 2.6.1.42). Genes: ilvE (FRAAL5842, Q0RDJ5)
  L-valine + 2-oxoglutarate = 3-methyl-2-oxobutanoate + L-glutamate [RHEA:24813]
  L-isoleucine + 2-oxoglutarate = (S)-3-methyl-2-oxopentanoate + L-glutamate [RHEA:24801]
  L-leucine + 2-oxoglutarate = 4-methyl-2-oxopentanoate + L-glutamate [RHEA:18321]

Pathway: L-isoleucine biosynthesis (amino-acid biosynthesis) in Frankia alni ACN14a.
